Pathway: C5-Branched dibasic acid metabolism - Metabacillus sediminilitoris
KEGG pathway msem00660
Organism: Metabacillus sediminilitoris (Prokaryotes > Bacteria > Bacilli > Metabacillus)
Projected from a reference pathway through KEGG orthologs, so not all of it need apply to this organism.
Class: Metabolism > Carbohydrate metabolism

Isoleucine biosynthesis, pyruvate => 2-oxobutanoate (module M00535, partly present):
1. Pyruvate => (R)-2-Methylmalate. Reaction R07399. No gene is listed for this step.
2. (R)-2-Methylmalate <=> 2-Methylmaleate. (R)-2-Methylmalate <=> 2-Methylmaleate + H2O (R03896, EC 4.2.1.35). Catalysed by 3-isopropylmalate/(R)-2-methylmalate dehydratase large subunit: leuC (GMB29_20545); 3-isopropylmalate/(R)-2-methylmalate dehydratase small subunit: leuD (GMB29_20540).
3. 2-Methylmaleate <=> D-erythro-3-Methylmalate. 2-Methylmaleate + H2O <=> D-erythro-3-Methylmalate (R03898, EC 4.2.1.35). Catalysed by 3-isopropylmalate/(R)-2-methylmalate dehydratase large subunit: leuC; 3-isopropylmalate/(R)-2-methylmalate dehydratase small subunit: leuD.
4. D-erythro-3-Methylmalate <=> 2-Oxobutanoate. 2-Oxobutanoate + CO2 + NADH + H+ <=> D-erythro-3-Methylmalate + NAD+ (R00994, EC 1.1.1.85). Catalysed by 3-isopropylmalate dehydrogenase: GMB29_11700, leuB (GMB29_20550).

Further reactions:
Pyruvate => (S)-2-Acetolactate. (S)-2-Acetolactate + CO2 <=> 2 Pyruvate (R00226, EC 2.2.1.6). Catalysed by acetolactate synthase I/II/III large subunit: GMB29_08070, GMB29_10205, ilvB (GMB29_20570); acetolactate synthase I/III small subunit: ilvN (GMB29_20565).
Itaconate <=> Itaconyl-CoA. ATP + Itaconate + CoA <=> ADP + Orthophosphate + Itaconyl-CoA (R02404, EC 6.2.1.5). Catalysed by succinyl-CoA synthetase alpha subunit: sucD (GMB29_17480); succinyl-CoA synthetase beta subunit: sucC (GMB29_17485).
